Translation factors in Methylocystis SC2

Genome GCF_000304315.1 (Alphaproteobacteria); 11 of 21 orthologous groups present.

- TufA, Translation elongation factor EF-Tu, a GTPase (COG0050): BN69_RS01725 (WP_014889814.1, 396 aa)
- Pth, Peptidyl-tRNA hydrolase (COG0193; EC 3.1.1.29): BN69_RS05840 (WP_014890638.1, 201 aa)
- PrfA, Protein chain release factor RF1 (COG0216): BN69_RS04065 (WP_014890282.1, 356 aa)
- Efp, Translation elongation factor P (EF-P)/translation initiation factor 5A (eIF-5A) (COG0231): BN69_RS08660 (WP_014891212.1, 189 aa)
- Tsf, Translation elongation factor EF-Ts (COG0264): BN69_RS15600 (WP_014892610.1, 308 aa)
- InfC, Translation initiation factor IF-3 (COG0290): BN69_RS03080 (WP_014890086.1, 175 aa)
- InfA, Translation initiation factor IF-1 (COG0361): BN69_RS04440 (WP_014890360.1, 72 aa)
- FusA, Translation elongation factor EF-G, a GTPase (COG0480): BN69_RS06470 (WP_014890765.1, 691 aa), BN69_RS15240 (WP_014892536.1, 699 aa)
- InfB, Translation initiation factor IF-2, a GTPase (COG0532): BN69_RS12520 (WP_014891987.1, 874 aa)
- PrfB, Protein chain release factor PrfB (COG1186): BN69_RS01175 (WP_014889704.1, 141 aa), BN69_RS12065 (WP_148277109.1, 375 aa)
- PrfC, Peptide chain release factor RF-3 (COG4108): BN69_RS02485 (WP_014889964.1, 527 aa)
Not found in this genome: SUI1 (COG0023), SUI2 (COG1093), GCD2 (COG1184), eRF1 (COG1503), GCD7 (COG1601), TIF6 (COG1976), EFB1 (COG2092), SelB (COG3276), TEF1 (COG5256), GCD11 (COG5257)
